A KEGG organism pathway
Organism: Stutzerimonas kunmingensis (Prokaryotes > Bacteria > other Gammaproteobacteria > Stutzerimonas)
The steps and any description are KEGG's general ones. This genome's genes are matched to them by orthology.

Reaction sequence 1:
1) Phosphoenolpyruvate + D-Erythrose 4-phosphate => 2-Dehydro-3-deoxy-D-arabino-heptonate 7-phosphate. Phosphoenolpyruvate + D-Erythrose 4-phosphate + H2O <=> 2-Dehydro-3-deoxy-D-arabino-heptonate 7-phosphate + Orthophosphate (R01826, EC 2.5.1.54). Catalysed by 3-deoxy-7-phosphoheptulonate synthase: LW136_07585, LW136_11340, LW136_14180.
2) 2-Dehydro-3-deoxy-D-arabino-heptonate 7-phosphate => 3-Dehydroquinate. 2-Dehydro-3-deoxy-D-arabino-heptonate 7-phosphate <=> 3-Dehydroquinate + Orthophosphate (R03083, EC 4.2.3.4). Catalysed by 3-dehydroquinate synthase: aroB (LW136_19440).
3) 3-Dehydroquinate <=> 3-Dehydroshikimate. 3-Dehydroquinate <=> 3-Dehydroshikimate + H2O (R03084, EC 4.2.1.10). Catalysed by 3-dehydroquinate dehydratase II: aroQ (LW136_04885).
4) 3-Dehydroshikimate <=> Shikimate. Shikimate + NADP+ <=> 3-Dehydroshikimate + NADPH + H+ (R02413, EC 1.1.1.25). Catalysed by shikimate dehydrogenase: aroE (LW136_00140).
5) Shikimate => Shikimate 3-phosphate. ATP + Shikimate <=> ADP + Shikimate 3-phosphate (R02412, EC 2.7.1.71). Catalysed by shikimate kinase: aroK (LW136_19445).
6) Shikimate 3-phosphate <=> 5-O-(1-Carboxyvinyl)-3-phosphoshikimate. Phosphoenolpyruvate + Shikimate 3-phosphate <=> Orthophosphate + 5-O-(1-Carboxyvinyl)-3-phosphoshikimate (R03460, EC 2.5.1.19). Catalysed by cyclohexadieny/prephenate dehydrogenase / 3-phosphoshikimate 1-carboxyvinyltransferase: LW136_13050.
7) 5-O-(1-Carboxyvinyl)-3-phosphoshikimate => Chorismate. 5-O-(1-Carboxyvinyl)-3-phosphoshikimate <=> Chorismate + Orthophosphate (R01714, EC 4.2.3.5). Catalysed by chorismate synthase: aroC (LW136_13675).

Reaction sequence 2:
1) Chorismate => Anthranilate. Chorismate + Ammonia <=> Anthranilate + Pyruvate + H2O (R00985, EC 4.1.3.27). Catalysed by anthranilate synthase component I: trpE (LW136_19000); anthranilate synthase component II: LW136_18995. Alternatively: Chorismate + L-Glutamine <=> Anthranilate + Pyruvate + L-Glutamate (R00986, EC 4.1.3.27). Catalysed by anthranilate synthase component I: trpE; anthranilate synthase component II: LW136_18995.
2) Anthranilate <=> N-(5-Phospho-D-ribosyl)anthranilate. N-(5-Phospho-D-ribosyl)anthranilate + Diphosphate <=> Anthranilate + 5-Phospho-alpha-D-ribose 1-diphosphate (R01073, EC 2.4.2.18). Catalysed by anthranilate phosphoribosyltransferase: trpD (LW136_18990).
3) N-(5-Phospho-D-ribosyl)anthranilate <=> 1-(2-Carboxyphenylamino)-1-deoxy-D-ribulose 5-phosphate (R03509, EC 5.3.1.24). Catalysed by phosphoribosylanthranilate isomerase: LW136_10135.
4) 1-(2-Carboxyphenylamino)-1-deoxy-D-ribulose 5-phosphate <=> Indoleglycerol phosphate. 1-(2-Carboxyphenylamino)-1-deoxy-D-ribulose 5-phosphate <=> Indoleglycerol phosphate + CO2 + H2O (R03508, EC 4.1.1.48). Catalysed by indole-3-glycerol phosphate synthase: trpC (LW136_18985).
5) Indoleglycerol phosphate <=> L-Tryptophan. L-Serine + Indoleglycerol phosphate <=> L-Tryptophan + D-Glyceraldehyde 3-phosphate + H2O (R02722, EC 4.2.1.20). Catalysed by tryptophan synthase alpha chain: trpA (LW136_00315); tryptophan synthase beta chain: trpB (LW136_00320), trpB (LW136_09935).

Reaction sequence 3:
1) Chorismate <=> Prephenate (R01715, EC 5.4.99.5). Catalysed by chorismate mutase / prephenate dehydratase: pheA (LW136_13060).
2) Prephenate => Phenylpyruvate. Prephenate <=> Phenylpyruvate + H2O + CO2 (R01373, EC 4.2.1.51). Catalysed by chorismate mutase / prephenate dehydratase: pheA.
3) Phenylpyruvate <=> L-Phenylalanine. L-Phenylalanine + 2-Oxoglutarate <=> Phenylpyruvate + L-Glutamate (R00694, EC 2.6.1.1, 2.6.1.57, 2.6.1.9). Catalysed by aspartate aminotransferase: LW136_03495; histidinol-phosphate aminotransferase: hisC (LW136_13055), hisC (LW136_17045); aromatic-amino-acid transaminase: LW136_06195.

Reaction sequence 4:
1) Chorismate <=> Prephenate. Reaction R01715 (pheA), as in step 1 of reaction sequence 3.
2) Prephenate => L-Arogenate. Oxaloacetate + L-Arogenate <=> L-Aspartate + Prephenate (R01731, EC 2.6.1.57). Catalysed by aromatic-amino-acid transaminase: LW136_06195.
3) L-Arogenate => L-Tyrosine. L-Arogenate + NAD+ <=> L-Tyrosine + CO2 + NADH + H+ (R00732, EC 1.3.1.43). Catalysed by cyclohexadieny/prephenate dehydrogenase / 3-phosphoshikimate 1-carboxyvinyltransferase: LW136_13050.

Reaction sequence 5:
1) Chorismate <=> Prephenate. Reaction R01715 (pheA), as in step 1 of reaction sequence 3.
2) Prephenate <=> 3-(4-Hydroxyphenyl)pyruvate. Prephenate + NAD+ <=> 3-(4-Hydroxyphenyl)pyruvate + CO2 + NADH + H+ (R01728, EC 1.3.1.12). Catalysed by cyclohexadieny/prephenate dehydrogenase / 3-phosphoshikimate 1-carboxyvinyltransferase: LW136_13050.
3) 3-(4-Hydroxyphenyl)pyruvate <=> L-Tyrosine. L-Tyrosine + 2-Oxoglutarate <=> 3-(4-Hydroxyphenyl)pyruvate + L-Glutamate (R00734, EC 2.6.1.1, 2.6.1.57, 2.6.1.9). Catalysed by aspartate aminotransferase: LW136_03495; histidinol-phosphate aminotransferase: hisC; aromatic-amino-acid transaminase: LW136_06195.

Further reactions:
* L-Arogenate => L-Phenylalanine. L-Arogenate <=> L-Phenylalanine + H2O + CO2 (R00691, EC 4.2.1.51). Catalysed by chorismate mutase / prephenate dehydratase: pheA.
* 3-Dehydroshikimate => 3,4-Dihydroxybenzoate. 3-Dehydroshikimate <=> 3,4-Dihydroxybenzoate + H2O (R01627, EC 4.2.1.118). Catalysed by 3-dehydroshikimate dehydratase: LW136_21290.
* Indoleglycerol phosphate <=> Indole. Indoleglycerol phosphate <=> Indole + D-Glyceraldehyde 3-phosphate (R02340, EC 4.2.1.20). Catalysed by tryptophan synthase alpha chain: trpA; tryptophan synthase beta chain: trpB.
* Indole => L-Tryptophan. L-Serine + Indole <=> L-Tryptophan + H2O (R00674, EC 4.2.1.20). Catalysed by tryptophan synthase alpha chain: trpA; tryptophan synthase beta chain: trpB.
* L-Phenylalanine => L-Tyrosine. Tetrahydrobiopterin + L-Phenylalanine + Oxygen <=> Dihydrobiopterin + L-Tyrosine + H2O (R01795, EC 1.14.16.1). Catalysed by phenylalanine-4-hydroxylase: phhA (LW136_03505).

This pathway is Phenylalanine, tyrosine and tryptophan biosynthesis - Stutzerimonas kunmingensis.
KEGG pathway pkg00400
Class: Metabolism > Amino acid metabolism

Modules complete in this genome:
* Shikimate pathway, phosphoenolpyruvate + erythrose-4P => chorismate (M00022)
* Tryptophan biosynthesis, chorismate => tryptophan (M00023)
* Phenylalanine biosynthesis, chorismate => phenylpyruvate => phenylalanine (M00024)
* Tyrosine biosynthesis, chorismate => arogenate => tyrosine (M00040)
